93222.14 (emmamglass/ProbioticsAndWomensHealth): Tyrosine metabolism
Organism: Pandoraea sputorum
26 reactions and 34 genes.
The model file names no subsystems; reactions are grouped by the subsystem or pathway that their identifiers have in BiGG, VMH, KEGG or MetaCyc, so a group may be only a fragment of its pathway.
Identifiers like sti:Sthe_2803 are KEGG genes, often of other species, which seem to stand in for this genome's matching genes.

- 5-Carboxy-2-oxohept-3-enedioate + H+ → 2-Hydroxyhepta-2,4-dienedioate + CO2 in the cytosol. 5-Oxopent-3-ene-1,2,5-tricarboxylate carboxy-lyase (EC 4.1.1.68), encoded by sti:Sthe_2803 or pspu:NA29_02875.
- 2-Oxohept-3-enedioate ⇌ 2-Hydroxyhepta-2,4-dienedioate in the cytosol. rxn02885 (EC 5.3.2.M1, 5.3.3.-), encoded by sti:Sthe_2803 or pspu:NA29_02875.
- H2O + 2-Hydroxyhepta-2,4-dienedioate ⇌ 2,4-Dihydroxyhept-2-enedioate in the cytosol. 2,4-dihydroxyhept-2-enedioate hydro-lyase (EC 4.2.1.-), encoded by pspu:NA29_02895 or bpt:Bpet2634.
- Pyruvate + 4-Oxobutanoate ⇌ 2,4-Dihydroxyhept-2-enedioate in the cytosol. rxn01203 (EC 4.1.2.-), encoded by pspu:NA29_02890.
- H2O + 2-Oxohept-3-enedioate ⇌ 2,4-Dihydroxyhept-2-enedioate in the cytosol. rxn02883 (EC 4.2.1.-), encoded by pspu:NA29_02895 or bpt:Bpet2634.
- O2 + Gentisate → Maleylpyruvate + H+ in the cytosol. Gentisate:oxygen 1,2-oxidoreductase (decyclizing) (EC 1.13.11.4), encoded by pspu:NA29_07590.
- Maleylpyruvate ⇌ 3-Fumarylpyruvate in the cytosol. 3-Maleylpyruvate cis-trans-isomerase (EC 5.2.1.2, 5.2.1.4), encoded by bur:Bcep18194_A6140.
- 3-Fumarylpyruvate + H2O → Pyruvate + H+ + Fumarate in the cytosol. 3-Fumarylpyruvate Fumarylhydrolase (EC 3.7.1.-, 3.7.1.20, 3.7.1.5), encoded by pspu:NA29_12440 or pspu:NA29_07585 or gjf:M493_07445.
- 3-Hydroxyphenylacetate + NADH + O2 + H+ → Homoprotocatechuate + H2O + NAD in the cytosol. 3-Hydroxyphenylacetate,NADH:oxygen oxidoreductase (3-hydroxylating) (EC 1.14.13.3, 1.14.14.9), encoded by roa:Pd630_LPD00219 or pspu:NA29_23280.
- O2 + Homoprotocatechuate → 5-Carboxymethyl-2-hydroxymuconic semialdehyde + H+ in the cytosol. 3,4-Dihydroxyphenylacetate:oxygen 2,3-oxidoreductase (decyclizing) (EC 1.13.11.15), encoded by pspu:NA29_02880.
- 5-Carboxymethyl-2-hydroxymuconic semialdehyde + H2O + NAD ⇌ 5-Carboxymethyl-2-hydroxymuconate + NADH + 2 H+ in the cytosol. 5-carboxymethyl-2-hydroxymuconic-semialdehyde:NAD+ oxidoreductase (EC 1.1.1.312, 1.2.1.45, 1.2.1.60), encoded by pnr:AT302_06600.
- 4-Hydroxyphenylacetate + NADH + O2 + H+ → Homoprotocatechuate + H2O + NAD in the cytosol. 4-hydroxyphenylacetate,NADH:oxygen oxidoreductase (3-hydroxylating) (EC 1.14.13.3, 1.14.14.9), encoded by roa:Pd630_LPD00219 or pspu:NA29_23280.
- L-Dopa + O2 → 4-(L-Alanin-3-yl)-2-hydroxy-cis,cis-muconate 6-semialdehyde + H+ in the cytosol. 3,4-Dihydroxy-L-Phenylalanine:Oxygen 4,5-Oxidoreductase (Recyclizing) (EC 1.13.11.-, 1.13.11.29), encoded by pspu:NA29_25210.
- L-Adrenaline + H2O + O2 → H2O2 + Methanamine + 3,4-Dihydroxymandelaldehyde in the cytosol. Adrenaline Oxidase (EC 1.4.3.4), encoded by dsw:QR90_11120 or pspu:NA29_21510.
- 3,4-Dihydroxymandelaldehyde + NADH + H+ ⇌ 3,4-Dihydroxyphenylethyleneglycol + NAD in the cytosol. 3,4-Dihydroxyphenylglycolaldehyde Reductase (EC 1.1.1.1), encoded by rme:Rmet_4943 or pspu:NA29_00220 or reh:H16_B0517 or pspu:NA29_01940 or reh:H16_B1699 or jar:G7057_08870 or cpra:CPter91_4523 or pspu:NA29_16180 or std:SPPN_10495 or trb:HB776_18375 or rpe:RPE_2019.
- L-Normetanephrine + H2O + O2 → 3-Methoxy-4-hydroxyphenylglycolaldehyde + NH3 + H2O2 in the cytosol. Normetanephrine Oxidase (EC 1.4.3.4), encoded by dsw:QR90_11120 or pspu:NA29_21510.
- L-Metanephrine + H2O + O2 → H2O2 + Methanamine + 3-Methoxy-4-hydroxyphenylglycolaldehyde in the cytosol. Metanephrine Oxidase (EC 1.4.3.4), encoded by dsw:QR90_11120 or pspu:NA29_21510.
- 3-Methoxytyramine + H2O + O2 → 3-Methoxy-4-hydroxyphenylacetaldehyde + NH3 + H2O2 in the cytosol. 3-Methoxytyramine:Oxygen Oxidoreductase (Deaminating) (Copper-Containing) (EC 1.4.3.4), encoded by dsw:QR90_11120 or pspu:NA29_21510.
- Arterenol + H2O + O2 → NH3 + H2O2 + 3,4-Dihydroxymandelaldehyde in the cytosol. Noradrenaline Oxidase (EC 1.4.3.4), encoded by dsw:QR90_11120 or pspu:NA29_21510.
- O2 + Homogentisate → H+ + 4-Maleylacetoacetate in the cytosol. Homogentisate 1,2-dioxygenase (EC 1.13.11.5), encoded by pspu:NA29_14865.
- 4-Maleylacetoacetate ⇌ Fumarylacetoacetate in the cytosol. Maleylacetoacetate Isomerase, Nucleus (EC 5.2.1.2), encoded by nao:Y958_12105 or pspu:NA29_07580.
- H2O + Fumarylacetoacetate → H+ + Fumarate + Acetoacetate in the cytosol. 4-Fumarylacetoacetate fumarylhydrola (EC 3.7.1.2), encoded by pspu:NA29_06460 or pspu:NA29_14870.
- H+ + L-Tyrosine → CO2 + Tyramine in the cytosol. L Tyrosine Carboxy Lyase Tyramine Forming (EC 4.1.1.25, 4.1.1.28), encoded by mag:amb2852.
- Tyramine + H2O + O2 → 4-Hydroxyphenylacetaldehyde + NH3 + H2O2 in the cytosol. Tyramine:oxygen oxidoreductase(deaminating)(flavin-containing) (EC 1.4.3.21, 1.4.3.4, 1.4.3.6), encoded by dsw:QR90_11120 or pspu:NA29_21510.
- H+ + L-Dopa → Dopamine + CO2 in the cytosol. 3,4-Dihydroxy-L-Phenylalanine Carboxy-Lyase (EC 4.1.1.25, 4.1.1.28), encoded by mag:amb2852.
- Dopamine + H2O + O2 → Protocatechuatealdehyde + NH3 + H2O2 in the cytosol. 4-(2-Aminoethyl)-1,2-benzenediol:oxygen (EC 1.4.3.21, 1.4.3.4, 1.4.3.6), encoded by dsw:QR90_11120 or pspu:NA29_21510.